Cholesterol metabolism in Propithecus coquereli

Class: Steroid metabolism. Proteins placed by automatic annotation (unreviewed entries).

Member: glucosylceramidase (EC 3.2.1.45); galactosylceramidase (EC 3.2.1.46). Genes: ENSPCOG00000028756.1 (A0A2K6H093)
  cholesteryl 3-beta-D-glucoside + H2O = cholesterol + D-glucose [RHEA:11956]
  a beta-D-glucosyl-(1<->1')-N-acylsphing-4-enine + cholesterol = cholesteryl 3-beta-D-glucoside + an N-acylsphing-4-enine [RHEA:58264]
  a beta-D-glucosyl-(1<->1')-N-acylsphing-4-enine + H2O = an N-acylsphing-4-enine + D-glucose [RHEA:13269]
  beta-D-glucosyl-N-(9Z-octadecenoyl)-sphing-4E-enine + cholesterol = N-(9Z-octadecenoyl)-sphing-4-enine + cholesteryl 3-beta-D-glucoside [RHEA:58324]
  a beta-D-galactosyl-(1<->1')-N-acylsphing-4-enine + cholesterol = cholesteryl 3-beta-D-galactoside + an N-acylsphing-4-enine [RHEA:70235]
  a beta-D-galactosyl-(1<->1')-N-acylsphing-4-enine + H2O = D-galactose + an N-acylsphing-4-enine [RHEA:14297]
  1-(beta-D-galactosyl)-N-dodecanoylsphing-4-enine + cholesterol = cholesteryl 3-beta-D-galactoside + N-dodecanoylsphing-4-enine [RHEA:70255]
  beta-D-glucosyl-N-octanoylsphing-4E-enine + cholesterol = N-octanoylsphing-4-enine + cholesteryl 3-beta-D-glucoside [RHEA:70303]
  beta-D-glucosyl-(1<->1')-N-(15Z-tetracosenoyl)-sphing-4-enine + cholesterol = N-(15Z-tetracosenoyl)-sphing-4-enine + cholesteryl 3-beta-D-glucoside [RHEA:70315]
  beta-D-glucosyl-N-dodecanoylsphing-4-enine + cholesterol = N-dodecanoylsphing-4-enine + cholesteryl 3-beta-D-glucoside [RHEA:70307]
  a beta-D-xylosyl-(1<->1')-N-acylsphing-4-enine + cholesterol = cholesteryl 3-beta-D-xyloside + an N-acylsphing-4-enine [RHEA:70239]
  beta-D-glucosyl-(1<->1)-N-octadecanoylsphing-4-enine + cholesterol = cholesteryl 3-beta-D-glucoside + N-octadecanoylsphing-4-enine [RHEA:70311]
  beta-D-xylosyl-(1<->1')-N-(9Z-octadecenoyl)-sphing-4-enine + cholesterol = cholesteryl 3-beta-D-xyloside + N-(9Z-octadecenoyl)-sphing-4-enine [RHEA:70251]
Member: ferredoxin--NAD(P)(+) reductase (naphthalene dioxygenase ferredoxin-specific) (EC 1.18.1.7); ferredoxin--NADP(+) reductase (EC 1.18.1.2); adrenodoxin-NADP(+) reductase (EC 1.18.1.6). Genes: ENSPCOG00000022687.1 (A0A2K6G528)
  2 reduced [2Fe-2S]-[ferredoxin] + NADP(+) + H(+) = 2 oxidized [2Fe-2S]-[ferredoxin] + NADPH [RHEA:20125]
  2 reduced [adrenodoxin] + NADP(+) + H(+) = 2 oxidized [adrenodoxin] + NADPH [RHEA:42312]
Member: cholesterol monooxygenase (side-chain-cleaving) (EC 1.14.15.6). Genes: CYP11A1 (A0A2K6FDI2)
  2 reduced [adrenodoxin] + cholesterol + O2 + 2 H(+) = (22R)-hydroxycholesterol + 2 oxidized [adrenodoxin] + H2O [RHEA:34335]
  (20R,22R)-20,22-dihydroxycholesterol + 2 reduced [adrenodoxin] + O2 + 2 H(+) = 4-methylpentanal + pregnenolone + 2 oxidized [adrenodoxin] + 2 H2O [RHEA:34343]
  6 reduced [adrenodoxin] + cholesterol + 3 O2 + 6 H(+) = 4-methylpentanal + pregnenolone + 6 oxidized [adrenodoxin] + 4 H2O [RHEA:35739]
  (22R)-hydroxycholesterol + 2 reduced [adrenodoxin] + O2 + 2 H(+) = (20R,22R)-20,22-dihydroxycholesterol + 2 oxidized [adrenodoxin] + H2O [RHEA:34339]
Member: adrenodoxin-NADP(+) reductase (EC 1.18.1.6). Genes: ENSPCOG00000022687.1 (A0A2K6G506)
  2 reduced [adrenodoxin] + NADP(+) + H(+) = 2 oxidized [adrenodoxin] + NADPH [RHEA:42312]
Member: adrenodoxin-NADP(+) reductase (EC 1.18.1.6); ferredoxin--NAD(P)(+) reductase (naphthalene dioxygenase ferredoxin-specific) (EC 1.18.1.7); ferredoxin--NADP(+) reductase (EC 1.18.1.2). Genes: ENSPCOG00000022687.1 (A0A2K6G536)
  2 reduced [adrenodoxin] + NADP(+) + H(+) = 2 oxidized [adrenodoxin] + NADPH [RHEA:42312]
  2 reduced [2Fe-2S]-[ferredoxin] + NADP(+) + H(+) = 2 oxidized [2Fe-2S]-[ferredoxin] + NADPH [RHEA:20125]
Member: galactosylceramidase (EC 3.2.1.46); glucosylceramidase (EC 3.2.1.45). Genes: ENSPCOG00000028756.1 (A0A2K6H0I7)
  a beta-D-glucosyl-(1<->1')-N-acylsphing-4-enine + cholesterol = cholesteryl 3-beta-D-glucoside + an N-acylsphing-4-enine [RHEA:58264]
  a beta-D-galactosyl-(1<->1')-N-acylsphing-4-enine + H2O = D-galactose + an N-acylsphing-4-enine [RHEA:14297]
  beta-D-glucosyl-N-(9Z-octadecenoyl)-sphing-4E-enine + cholesterol = N-(9Z-octadecenoyl)-sphing-4-enine + cholesteryl 3-beta-D-glucoside [RHEA:58324]
  cholesteryl 3-beta-D-glucoside + H2O = cholesterol + D-glucose [RHEA:11956]
  a beta-D-glucosyl-(1<->1')-N-acylsphing-4-enine + H2O = an N-acylsphing-4-enine + D-glucose [RHEA:13269]
  a beta-D-galactosyl-(1<->1')-N-acylsphing-4-enine + cholesterol = cholesteryl 3-beta-D-galactoside + an N-acylsphing-4-enine [RHEA:70235]
  1-(beta-D-galactosyl)-N-dodecanoylsphing-4-enine + cholesterol = cholesteryl 3-beta-D-galactoside + N-dodecanoylsphing-4-enine [RHEA:70255]
  beta-D-glucosyl-N-dodecanoylsphing-4-enine + cholesterol = N-dodecanoylsphing-4-enine + cholesteryl 3-beta-D-glucoside [RHEA:70307]
  beta-D-glucosyl-N-octanoylsphing-4E-enine + cholesterol = N-octanoylsphing-4-enine + cholesteryl 3-beta-D-glucoside [RHEA:70303]
  beta-D-glucosyl-(1<->1')-N-(15Z-tetracosenoyl)-sphing-4-enine + cholesterol = N-(15Z-tetracosenoyl)-sphing-4-enine + cholesteryl 3-beta-D-glucoside [RHEA:70315]
  beta-D-glucosyl-(1<->1)-N-octadecanoylsphing-4-enine + cholesterol = cholesteryl 3-beta-D-glucoside + N-octadecanoylsphing-4-enine [RHEA:70311]
  beta-D-xylosyl-(1<->1')-N-(9Z-octadecenoyl)-sphing-4-enine + cholesterol = cholesteryl 3-beta-D-xyloside + N-(9Z-octadecenoyl)-sphing-4-enine [RHEA:70251]
  a beta-D-xylosyl-(1<->1')-N-acylsphing-4-enine + cholesterol = cholesteryl 3-beta-D-xyloside + an N-acylsphing-4-enine [RHEA:70239]
Other members. Genes: ENSPCOG00000020381.1 (A0A2K6FT56)
